A KEGG organism pathway
Organism: Proteus columbae (Prokaryotes > Bacteria > Enterobacteria > Proteus)
Genes are placed on KEGG's reference pathway by orthology. The organism may not use every step.
Only part of this genome's gene assignments is listed here.

## Reaction sequence 1 (genes listed for only part of it)
Step 1: L-Glutamate => 4-Aminobutanoate. L-Glutamate <=> 4-Aminobutanoate + CO2 (R00261, EC 4.1.1.15). Catalysed by glutamate decarboxylase: F1325_08560.
Step 2: 4-Aminobutanoate <=> Succinate semialdehyde. Reaction R01648 or R10178.
Step 3: Succinate semialdehyde => Succinate. Succinate semialdehyde + NAD+ + H2O <=> Succinate + NADH + H+ (R00713, EC 1.2.1.16). Catalysed by succinate-semialdehyde dehydrogenase / glutarate-semialdehyde dehydrogenase: F1325_01295. Alternatively: Succinate semialdehyde + NADP+ + H2O <=> Succinate + NADPH + H+ (R00714, EC 1.2.1.16, 1.2.1.79). Catalysed by succinate-semialdehyde dehydrogenase / glutarate-semialdehyde dehydrogenase: F1325_01295.

## Further reactions
L-Glutamate <=> Ammonia + 2-Oxoglutarate. L-Glutamate + NADP+ + H2O <=> 2-Oxoglutarate + Ammonia + NADPH + H+ (R00248, EC 1.4.1.13, 1.4.1.4). Catalysed by glutamate dehydrogenase (NADP+): F1325_18610; glutamate synthase (NADPH) large chain: gltB (F1325_02730); glutamate synthase (NADPH) small chain: F1325_02725.
L-Glutamine + 2-Oxoglutarate => L-Glutamate. 2 L-Glutamate + NADP+ <=> L-Glutamine + 2-Oxoglutarate + NADPH + H+ (R00114, EC 1.4.1.13). Catalysed by glutamate synthase (NADPH) large chain: gltB; glutamate synthase (NADPH) small chain: F1325_02725.
L-Glutamate => L-Glutamine. ATP + L-Glutamate + Ammonia <=> ADP + Orthophosphate + L-Glutamine (R00253, EC 6.3.1.2). Catalysed by glutamine synthetase: F1325_17905.
L-Glutamine => Ammonia + L-Glutamate. L-Glutamine + H2O <=> L-Glutamate + Ammonia (R00256, EC 3.5.1.2, 6.3.5.5). Catalysed by glutaminase: glsB (F1325_04395); carbamoyl-phosphate synthase large subunit: carB (F1325_03070); carbamoyl-phosphate synthase small subunit: carA (F1325_03065).
L-Glutamine => Carbamoyl phosphate. 2 ATP + L-Glutamine + HCO3- + H2O <=> 2 ADP + Orthophosphate + L-Glutamate + Carbamoyl phosphate (R00575, EC 6.3.5.5). Catalysed by carbamoyl-phosphate synthase large subunit: carB; carbamoyl-phosphate synthase small subunit: carA.
L-Glutamine => D-Glucosamine 6-phosphate. L-Glutamine + D-Fructose 6-phosphate <=> L-Glutamate + D-Glucosamine 6-phosphate (R00768, EC 2.6.1.16). Catalysed by glutamine---fructose-6-phosphate transaminase (isomerizing): glmS (F1325_18895).
L-Glutamine => 5-Phosphoribosylamine. 5-Phosphoribosylamine + Diphosphate + L-Glutamate <=> L-Glutamine + 5-Phospho-alpha-D-ribose 1-diphosphate + H2O (R01072, EC 2.4.2.14). Catalysed by amidophosphoribosyltransferase: purF (F1325_12520).
(S)-1-Pyrroline-5-carboxylate <=> L-Glutamate. (S)-1-Pyrroline-5-carboxylate + NAD+ + 2 H2O <=> L-Glutamate + NADH + H+ (R00707, EC 1.2.1.88). Catalysed by RHH-type transcriptional regulator, proline utilization regulon repressor / proline dehydrogenase / delta 1-pyrroline-5-carboxylate dehydrogenase: putA (F1325_11340).
(S)-1-Pyrroline-5-carboxylate <=> L-Glutamate. (S)-1-Pyrroline-5-carboxylate + NADP+ + 2 H2O <=> L-Glutamate + NADPH + H+ (R00708, EC 1.2.1.88). Catalysed by RHH-type transcriptional regulator, proline utilization regulon repressor / proline dehydrogenase / delta 1-pyrroline-5-carboxylate dehydrogenase: putA.
L-Alanine <=> Pyruvate. L-Alanine + 2-Oxoglutarate <=> Pyruvate + L-Glutamate (R00258, EC 2.6.1.2). Catalysed by alanine-synthesizing transaminase: F1325_12425.
L-Aspartate <=> Oxaloacetate. L-Aspartate + 2-Oxoglutarate <=> Oxaloacetate + L-Glutamate (R00355, EC 2.6.1.1). Catalysed by aspartate aminotransferase: F1325_06125.
L-Aspartate => L-Asparagine. ATP + L-Aspartate + Ammonia <=> AMP + Diphosphate + L-Asparagine (R00483, EC 6.3.1.1). Catalysed by aspartate--ammonia ligase: F1325_18820.
L-Asparagine => L-Aspartate. L-Asparagine + H2O <=> L-Aspartate + Ammonia (R00485, EC 3.5.1.1). Catalysed by L-asparaginase: ansB (F1325_06015), ansA (F1325_10640); L-asparaginase / beta-aspartyl-peptidase: F1325_09695.
L-Aspartate => Fumarate. L-Aspartate <=> Fumarate + Ammonia (R00490, EC 4.3.1.1). Catalysed by aspartate ammonia-lyase: aspA (F1325_16535).
L-Aspartate => N6-(1,2-Dicarboxyethyl)-AMP. GTP + IMP + L-Aspartate <=> GDP + Orthophosphate + N6-(1,2-Dicarboxyethyl)-AMP (R01135, EC 6.3.4.4). Catalysed by adenylosuccinate synthase: F1325_01230.
N6-(1,2-Dicarboxyethyl)-AMP => Fumarate. N6-(1,2-Dicarboxyethyl)-AMP <=> Fumarate + AMP (R01083, EC 4.3.2.2). Catalysed by adenylosuccinate lyase: purB (F1325_07740), F1325_18530.
L-Aspartate => N-Carbamoyl-L-aspartate. Carbamoyl phosphate + L-Aspartate <=> Orthophosphate + N-Carbamoyl-L-aspartate (R01397, EC 2.1.3.2). Catalysed by aspartate carbamoyltransferase catalytic subunit: pyrB (F1325_01615).
L-Aspartate => N-(L-Arginino)succinate. ATP + L-Citrulline + L-Aspartate <=> AMP + Diphosphate + N-(L-Arginino)succinate (R01954, EC 6.3.4.5). Catalysed by argininosuccinate synthase: F1325_00510.
N-(L-Arginino)succinate => Fumarate. N-(L-Arginino)succinate <=> Fumarate + L-Arginine (R01086, EC 4.3.2.1). Catalysed by argininosuccinate lyase: argH (F1325_00515).

This pathway is Alanine, aspartate and glutamate metabolism - Proteus columbae.
KEGG pathway pcol00250
Class: Metabolism > Amino acid metabolism
